# Me3
Organism: Rattus norvegicus (translated from human by orthology)
Evidence: text mining, prediction, high-throughput screens or automatic expansion of pathway diagrams; not curated as such by hand
Identifier: F1M5N4

Text-mined or predicted regulation:
1. Ezh2 induces transcription of Me3 [ExTRI; PMID 18704159, 19053175, 20368440, 20634887, 21512140, 22072987, 22179855, 22312437, 23424038, 23788032, 23932971, 24018208, 24032713, 24652950, 24737471, 24928441]
2. Kdm5a induces transcription of Me3 [ExTRI; PMID 20406991, 20644511, 21604327]
3. Kdm5b induces transcription of Me3 [ExTRI; PMID 21448134, 22371483, 23970103]
4. Kmt2a induces transcription of Me3 [ExTRI; PMID 19212323, 23399917, 23629655]
5. Mbd2 induces transcription of Me3 [ExTRI; PMID 20644511, 20714105, 23970103]
6. Tcf12 (Transcription factor 12) induces transcription of Me3 [ExTRI, ReMap, DoRothEA confidence D; PMID 22285863, 23166525, 24587342]
7. A6JNM5 induces transcription of Me3 [ExTRI; PMID 18704159, 21150308]
8. Gata4 (Transcription factor GATA-4) induces transcription of Me3 [ExTRI; PMID 19053175, 21379568]
9. Kdm5c induces transcription of Me3 [ExTRI; PMID 17320160, 23545502]
10. Sp7 induces transcription of Me3 [ExTRI; PMID 21604327, 24106268]
11. A0A0G2JTJ9 induces transcription of Me3 [ExTRI; PMID 22698692]
12. A0A8I6AJP7 induces transcription of Me3 [ExTRI; PMID 18242011]
13. A0A8J8XG14 induces transcription of Me3 [ExTRI; PMID 18704159]
14. A6HDD5 induces transcription of Me3 [ExTRI; PMID 21379568]
15. A6HJ62 induces transcription of Me3 [ExTRI; PMID 24277936]
16. A6HM54 induces transcription of Me3 [ExTRI; PMID 19212323]
17. A6HMD5 induces transcription of Me3 [ExTRI; PMID 19232136]
18. A6IA99 induces transcription of Me3 [ExTRI; PMID 21676531]
19. A6KCU0 induces transcription of Me3 [ExTRI; PMID 23264745]
20. Ascl1 (Achaete-scute homolog 1) induces transcription of Me3 [ExTRI; PMID 20506217]
21. Ascl2 (Achaete-scute homolog 2) induces transcription of Me3 [ExTRI; PMID 22904080]
22. Esr1 induces transcription of Me3 [ExTRI, PAZAR, ReMap, DoRothEA confidence B; PMID 24632205]
23. F7EYG9 induces transcription of Me3 [ExTRI; PMID 21498520]
24. Foxa1 regulates transcription of Me3 [PAZAR, DoRothEA confidence D; PMID 21572391]
25. Id1 (DNA-binding protein inhibitor ID-1) induces transcription of Me3 [ExTRI; PMID 21876767]
26. Irf1 induces transcription of Me3 [ExTRI, ReMap, DoRothEA confidence D; PMID 22002246]
27. Klf11 induces transcription of Me3 [ExTRI; PMID 22318730]
28. Mef2a induces transcription of Me3 [ExTRI; PMID 21379568]
29. Neurod4 induces transcription of Me3 [ExTRI; PMID 24588869]
30. Nfatc1 induces transcription of Me3 [ExTRI; PMID 21735477]
31. Nfe2l2 (Nuclear factor erythroid 2-related factor 2) induces transcription of Me3 [ExTRI; PMID 24928441]
32. Nfkb1 induces transcription of Me3 [ExTRI; PMID 21357467]
33. Nfya induces transcription of Me3 [ExTRI; PMID 18446193]
34. Nr1h4 induces transcription of Me3 [ExTRI; PMID 21330447]
35. Otx2 induces transcription of Me3 [ExTRI; PMID 17968314]
36. Rela induces transcription of Me3 [ExTRI, ReMap, DoRothEA confidence D; PMID 21357467]
37. Runx1 regulates transcription of Me3 [PAZAR, DoRothEA confidence D; PMID 20019798]
38. Smad1 induces transcription of Me3 [ExTRI; PMID 22072987]
39. Smad6 induces transcription of Me3 [ExTRI; PMID 22072987]
40. Sp1 (Transcription factor Sp1) induces transcription of Me3 [ExTRI; PMID 22689881]
41. Spi1 induces transcription of Me3 [ExTRI, PAZAR, DoRothEA confidence D; PMID 23852375]
42. Tbp induces transcription of Me3 [ExTRI; PMID 22848139]
43. Tcf3 induces transcription of Me3 [ExTRI; PMID 23658527]
44. Tp53 (Cellular tumor antigen p53) induces transcription of Me3 [ExTRI, PAZAR, DoRothEA confidence D; PMID 22466965]
45. Zfp46 induces transcription of Me3 [ExTRI; PMID 17542650]
46. Zkscan7 induces transcription of Me3 [ExTRI; PMID 20221260]
47. Transcription factors without a cited paper, each regulates transcription of Me3: A0A8I5ZMQ8, Egr1, Foxp1, Gata2, Mitf, Prdm14 [PAZAR, DoRothEA confidence D]; A0A8I5ZMT2, A0A8I5ZW83, A0A8I6GBK7, A6IUK8, A6IXY6, A6JDG0, A6JXS1, A6K7B1, A6KC47, Cdx2, Elf3, Eomes, Esrra, Fosl1, Fosl2, Foxm1, Foxo1, Gata1, Gata6, Hnf1b, Ikzf1, Jun, Mafb, Meis1, Meis2, Ncoa3, Nfic, Nr1h2, Nr2f2, Nr3c1, Nr5a2, Pax6, Pax8, Pdx1, Prdm1, Q6MG87, Runx2, Smad3, Smad4, Tal1, Tead4, Zfp1007l1, Zfp273l-ps1, Znf750 [ReMap, DoRothEA confidence D]; Cebpb, Jund [ENCODE-distal, ReMap, DoRothEA confidence D]; Ep300 [ENCODE-distal]; Fos [ENCODE-distal, PAZAR, ReMap, DoRothEA confidence B]; Gata3, Hnf4a, Tfap2c [PAZAR, ReMap, DoRothEA confidence B]